A KEGG organism pathway
Organism: Pedobacter cryoconitis (Prokaryotes > Bacteria > Bacteroidota > Pedobacter)
Projected from a reference pathway through KEGG orthologs, so not all of it need apply to this organism.

Reaction sequence 1
1) L-Glutamate => L-Glutamyl-tRNA(Glu). tRNA(Glu) + L-Glutamate + ATP <=> L-Glutamyl-tRNA(Glu) + Diphosphate + AMP (R05578, EC 6.1.1.17). Catalysed by glutamyl-tRNA synthetase: AY601_4262.
2) L-Glutamyl-tRNA(Glu) => (S)-4-Amino-5-oxopentanoate. L-Glutamyl-tRNA(Glu) + NADPH + H+ <=> (S)-4-Amino-5-oxopentanoate + tRNA(Glu) + NADP+ (R04109, EC 1.2.1.70). Catalysed by glutamyl-tRNA reductase: AY601_4988.
3) (S)-4-Amino-5-oxopentanoate => 5-Aminolevulinate. 5-Aminolevulinate <=> (S)-4-Amino-5-oxopentanoate (R02272, EC 5.4.3.8). Catalysed by glutamate-1-semialdehyde 2,1-aminomutase: AY601_4991.
4) 5-Aminolevulinate => Porphobilinogen. 2 5-Aminolevulinate <=> Porphobilinogen + 2 H2O (R00036, EC 4.2.1.24). Catalysed by porphobilinogen synthase: AY601_4990.
5) Porphobilinogen => Hydroxymethylbilane. 4 Porphobilinogen + H2O <=> Hydroxymethylbilane + 4 Ammonia (R00084, EC 2.5.1.61). Catalysed by hydroxymethylbilane synthase: AY601_4989.
6) Hydroxymethylbilane => Uroporphyrinogen III. Hydroxymethylbilane <=> Uroporphyrinogen III + H2O (R03165, EC 4.2.1.75). Catalysed by uroporphyrinogen-III synthase: AY601_3803.
7) Uroporphyrinogen III => Coproporphyrinogen III. Uroporphyrinogen III <=> Coproporphyrinogen III + 4 CO2 (R03197, EC 4.1.1.37). Catalysed by uroporphyrinogen decarboxylase: AY601_4995.
8) Coproporphyrinogen III => Protoporphyrinogen IX. Coproporphyrinogen III + Oxygen <=> Protoporphyrinogen IX + 2 CO2 + 2 H2O (R03220, EC 1.3.3.3). Catalysed by coproporphyrinogen III oxidase: AY601_1452. Alternatively: Coproporphyrinogen III + 2 S-Adenosyl-L-methionine <=> Protoporphyrinogen IX + 2 CO2 + 2 L-Methionine + 2 5'-Deoxyadenosine (R06895, EC 1.3.98.3). Catalysed by oxygen-independent coproporphyrinogen III oxidase: AY601_3178.
9) Protoporphyrinogen IX => Protoporphyrin. Protoporphyrinogen IX + 3 Acceptor <=> Protoporphyrin + 3 Reduced acceptor (R12605, EC 1.3.99.-). Catalysed by protoporphyrinogen IX oxidase: AY601_4996.
10) Protoporphyrin => Heme. Protoporphyrin + Fe2+ <=> Heme + 2 H+ (R00310, EC 4.98.1.1). Catalysed by protoporphyrin/coproporphyrin ferrochelatase: AY601_5076.

Reaction sequence 2
1) Cob(II)yrinate a,c diamide => Adenosyl cobyrinate a,c diamide. 2 ATP + 2 Cob(II)yrinate a,c diamide + [Reduced NADPH---hemoprotein reductase] <=> 2 Triphosphate + 2 Adenosyl cobyrinate a,c diamide + [Oxidized NADPH---hemoprotein reductase] (R12184, EC 2.5.1.17). Catalysed by cob(I)alamin adenosyltransferase: AY601_0644, AY601_0793.
2) Adenosyl cobyrinate a,c diamide => Adenosyl cobyrinate hexaamide. Adenosyl cobyrinate a,c diamide + 4 L-Glutamine + 4 ATP + 4 H2O <=> Adenosyl cobyrinate hexaamide + 4 L-Glutamate + 4 Orthophosphate + 4 ADP (R05225, EC 6.3.5.10). Catalysed by adenosylcobyric acid synthase: AY601_0784.
3) Adenosyl cobyrinate hexaamide => Adenosyl cobinamide. ATP + Adenosyl cobyrinate hexaamide + (R)-1-Aminopropan-2-ol <=> ADP + Orthophosphate + Adenosyl cobinamide (R07302, EC 6.3.1.10). Catalysed by adenosylcobinamide-phosphate synthase: AY601_0786.
4) Adenosyl cobinamide => Adenosyl cobinamide phosphate. Adenosyl cobinamide + ATP <=> Adenosyl cobinamide phosphate + ADP (R05221, EC 2.7.1.156). Catalysed by adenosylcobinamide kinase / adenosylcobinamide-phosphate guanylyltransferase: AY601_0794. Alternatively: Adenosyl cobinamide + GTP <=> Adenosyl cobinamide phosphate + GDP (R06558, EC 2.7.1.156). Catalysed by adenosylcobinamide kinase / adenosylcobinamide-phosphate guanylyltransferase: AY601_0794.
- Alternative to steps 3-4: Adenosyl cobyrinate hexaamide => Adenosyl cobinamide phosphate. Adenosyl cobyrinate hexaamide + D-1-Aminopropan-2-ol O-phosphate + ATP <=> Adenosyl cobinamide phosphate + ADP + Orthophosphate (R06529, EC 6.3.1.10). Catalysed by adenosylcobinamide-phosphate synthase: AY601_0786.
5) Adenosyl cobinamide phosphate => Adenosine-GDP-cobinamide. Adenosyl cobinamide phosphate + GTP <=> Adenosine-GDP-cobinamide + Diphosphate (R05222, EC 2.7.7.62). Catalysed by adenosylcobinamide kinase / adenosylcobinamide-phosphate guanylyltransferase: AY601_0794.
6) New starting compound: Dimethylbenzimidazole => N1-(5-Phospho-alpha-D-ribosyl)-5,6-dimethylbenzimidazole. Nicotinate D-ribonucleotide + Dimethylbenzimidazole <=> Nicotinate + N1-(5-Phospho-alpha-D-ribosyl)-5,6-dimethylbenzimidazole + H+ (R04148, EC 2.4.2.21). Catalysed by nicotinate-nucleotide--dimethylbenzimidazole phosphoribosyltransferase: AY601_0795.
7) N1-(5-Phospho-alpha-D-ribosyl)-5,6-dimethylbenzimidazole => alpha-Ribazole. N1-(5-Phospho-alpha-D-ribosyl)-5,6-dimethylbenzimidazole + H2O <=> alpha-Ribazole + Orthophosphate (R04594, EC 3.1.3.73). Catalysed by alpha-ribazole phosphatase: AY601_0797.
8) Adenosine-GDP-cobinamide + alpha-Ribazole => Cobamide coenzyme. Cobamide coenzyme + GMP <=> Adenosine-GDP-cobinamide + alpha-Ribazole (R05223, EC 2.7.8.26). Catalysed by adenosylcobinamide-GDP ribazoletransferase: AY601_0796.

Further reactions
- Uroporphyrinogen III => Precorrin 2. 2 S-Adenosyl-L-methionine + Uroporphyrinogen III <=> 2 S-Adenosyl-L-homocysteine + Precorrin 2 (R03194, EC 2.1.1.107). Catalysed by uroporphyrin-III C-methyltransferase: AY601_2449, AY601_4663.
- Coproporphyrin III => Fe-coproporphyrin III. Fe-coproporphyrin III + 2 H+ <=> Coproporphyrin III + Fe2+ (R11329, EC 4.99.1.9). Catalysed by protoporphyrin/coproporphyrin ferrochelatase: AY601_5076.
- Cob(I)yrinate a,c diamide => Adenosyl cobyrinate a,c diamide. Cob(I)yrinate a,c diamide + ATP <=> Adenosyl cobyrinate a,c diamide + Triphosphate (R05220, EC 2.5.1.17). Catalysed by cob(I)alamin adenosyltransferase: AY601_0644, AY601_0793.
- Uroporphyrinogen I => Coproporphyrinogen I. Uroporphyrinogen I <=> Coproporphyrinogen I + 4 CO2 (R04972, EC 4.1.1.37). Catalysed by uroporphyrinogen decarboxylase: AY601_4995.
- Protoporphyrin => Magnesium protoporphyrin. ATP + Protoporphyrin + Magnesium cation + H2O <=> ADP + Orthophosphate + Magnesium protoporphyrin + 2 H+ (R03877, EC 6.6.1.1). Catalysed by magnesium chelatase subunit I: AY601_3813.
- Heme => Heme O. Heme + H2O + trans,trans-Farnesyl diphosphate <=> Heme O + Diphosphate (R07411, EC 2.5.1.141). Catalysed by heme o synthase: AY601_3831.
- Heme O => Heme A. Heme O + H2O + 2 Acceptor <=> Heme A + 2 Reduced acceptor (R07412, EC 1.17.99.9). Catalysed by heme a synthase: AY601_3832.
- Cob(I)alamin => Cobamide coenzyme. ATP + Cob(I)alamin <=> Triphosphate + Cobamide coenzyme (R01492, EC 2.5.1.17). Catalysed by cob(I)alamin adenosyltransferase: AY601_0644, AY601_0793.
- L-Threonine O-3-phosphate => D-1-Aminopropan-2-ol O-phosphate. L-Threonine O-3-phosphate <=> D-1-Aminopropan-2-ol O-phosphate + CO2 (R06530, EC 4.1.1.81). Catalysed by threonine-phosphate decarboxylase: AY601_0785.
- Cobinamide => Adenosyl cobinamide. ATP + Cobinamide <=> Triphosphate + Adenosyl cobinamide (R07268, EC 2.5.1.17). Catalysed by cob(I)alamin adenosyltransferase: AY601_0644, AY601_0793.

The pathway described above: Porphyrin metabolism - Pedobacter cryoconitis
KEGG pathway pcm00860
Class: Metabolism > Metabolism of cofactors and vitamins

Modules complete in this genome
- Heme biosynthesis, plants and bacteria, glutamate => heme (M00121)
- Cobalamin biosynthesis, cobyrinate a,c-diamide => cobalamin (M00122)
